Biosynthesis of siderophore group nonribosomal peptides - Mycolicibacterium neoaurum NRRL B-3805
KEGG pathway myn01053
Organism: Mycolicibacterium neoaurum NRRL B-3805 (Prokaryotes > Bacteria > Actinomycetota > Mycolicibacterium)
Projected from a reference pathway through KEGG orthologs, so not all of it need apply to this organism.
Class: Metabolism > Metabolism of terpenoids and polyketides

Reactions:
  Chorismate <=> Isochorismate (R01717, EC 5.4.4.2). Catalysed by isochorismate synthase: MyAD_08530.
  2,3-Dihydroxybenzoate => Enterochelin. 6 ATP + 3 2,3-Dihydroxybenzoate + 3 L-Serine <=> Enterochelin + 6 AMP + 6 Diphosphate (R07644, EC 6.3.2.14). Catalysed by enterobactin synthetase component D / holo-[acyl-carrier protein] synthase: MyAD_11370.

Other genes on the map:
  /: holo-[acyl-carrier protein] synthase [EC:6.3.2.14 2.7.8.7]
  MyAD_18455: enterobactin synthase subunit E [K04787; EC 6.3.2.-]
  MyAD_18450: peptide synthetase [K04788]
  MyAD_18430: peptide synthetase [K04789]
  MyAD_18440: beta-ketoacyl synthase [K04790]
  MyAD_18435: polyketide synthase [K04791]
  MyAD_18425: peptide synthetase [K04792]
  MyAD_18420: lysine 6-monooxygenase [K04793]
